A KEGG organism pathway
Organism: Moniliophthora roreri (Eukaryotes > Fungi > Basidiomycetes > Agaricomycetes)
Genes are placed on KEGG's reference pathway by orthology. The organism may not use every step.

## Interactions and regulation (reference wiring, genes placed by orthology)
* Moror_8132 [CHMP5] binds Moror_507 [VPS4].
* Moror_507 [VPS4] binds Moror_16412 [VTA1].
* Moror_10045 [CHMP7] binds Moror_17482 [CHMP4A_B].
* Moror_17482 [CHMP4A_B] binds Moror_17120 [PDCD6IP].
* Moror_8124 [CHMP1] binds the complex of Moror_507 [VPS4] + Moror_16412 [VTA1] and Moror_14720 [CHMP2A].
* Moror_13279 [HGS] binds Moror_15231 [STAM].

## Genes
* Moror_14694: adp-ribosylation factor 6 [K07941]
* Moror_3209: phosphatidylinositol phosphate kinase pipk5 [K00889; EC 2.7.1.68]
* Moror_2001: phospholipase d [K01115; EC 3.1.4.4]
* Moror_5170: spo14 [K01115; EC 3.1.4.4]
* Moror_17439: clathrin heavy chain [K04646]
* Moror_9715: ap-2 complex subunit alpha [K11824]
* Moror_6512: ap-2 complex subunit beta [K11825]
* Moror_9985: ap-2 complex subunit mu-1 [K11826]
* Moror_5343: ap-2 complex subunit sigma [K11827]
* Moror_358: bar adaptor protein [K12562]
* Moror_9964: epsin-like protein ent1 2 [K12471]
* Moror_8335: epsin domain-containing protein [K12471]
* Moror_11581: epsin domain-containing protein [K12471]
* Moror_2026: ef hand domain-containing protein [K12472]
* Moror_1429: putative eh domains and endocytosis protein [K12472]
* Moror_4769: hypothetical protein [K19366]
* Moror_13636: ubiquitin-protein ligase [K10591; EC 2.3.2.26]
* Moror_8902: ubiquitin-protein ligase [K10591; EC 2.3.2.26]
* Moror_10453: actin assembly [K23612]
* Moror_6386: proline-rich protein [K23612]
* Moror_93: hypothetical protein [K23612]
* Moror_8830: ell-associated factor 1 [K23612]
* Moror_4504: hypothetical protein [K23612]
* Moror_6916: actin binding protein [K17260]
* Moror_8984: arp2 3 complex subunit [K18584]
* Moror_11300: actin-related protein 2 3 complex subunit [K05757]
* Moror_14087: arp2 3 complex 34 kda subunit [K05758]
* Moror_13916: arp2 3 complex 21 kda subunit [K05756]
* Moror_6392: arp2 3 complex 20 kda subunit [K05755]
* Moror_8957: arp2 3 complex 16 kda subunit [K05754]
* Moror_8916: heat shock protein sks2 [K03283]
* Moror_8963: heat shock protein hss1 [K03283]
* Moror_5046: dnak-type molecular chaperone bipa [K03283]
* Moror_6081: capping protein (actin filament) muscle z- alpha 2 [K10364]
* Moror_12926: f-actin capping protein beta subunit [K10365]
* Moror_15130: vacuolar protein sorting-associated protein 29 [K18467]
* Moror_17897: vacuolar protein sorting-associated protein 26 [K18466]
* Moror_13285: vacuolar protein sorting-associated protein 35 [K18468]
* Moror_9205: sorting nexin-3 [K17918]
* Moror_1974: ubiquitin-specific protease [K11839; EC 3.4.19.12]
* Moror_10014: endosome-associated ubiquitin isopeptidase [K11866; EC 3.4.19.12]
* Moror_164: rab small monomeric gtpase [K07897; EC 3.6.5.2]
* Moror_13279: vacuolar protein sorting-associated protein 27 [K12182]
* Moror_15231: class e vacuolar protein-sorting machinery protein hse1 [K04705]
* Moror_6518: endosomal sorting complex protein [K12183]
* Moror_8777: vps28 protein [K12184]
* Moror_12492: williams-beuren syndrome critical region [K12185]
* Moror_2312: vacuolar-sorting protein snf8 [K12188]
* Moror_12240: vacuolar protein sorting-associated protein 36 [K12190]
* Moror_8571: vacuolar protein-sorting-associated [K12189]
* Moror_16251: vacuolar protein-sorting-associated [K12189]
* Moror_906: snf7 family protein [K12195]
* Moror_17482: vacuolar-sorting protein snf7 [K12194]
* Moror_7398: vacuolar sorting protein vps24 [K12193]
* Moror_14720: snf7 family protein [K12191]
* Moror_10045: snf7 family protein [K15053]
* Moror_507: katanin p60 atpase domain-containing protein [K12196]
* Moror_16412: late endosome to vacuole transport-related protein [K12199]
* Moror_8124: vacuolar protein sorting protein 46 [K12197]
* Moror_8132: charged multivesicular body protein 5 [K12198]
* Moror_7224: hypothetical protein [K19476]
* Moror_17120: ph-response regulator protein pala rim20 [K12200]
* Moror_7016: sorting nexin 3 [K17917]
* Moror_5336: small gtpase-binding protein [K04513]
* Moror_16478: rho1 gtpase [K04513]
* Moror_7229: gtp-binding protein ypt5 [K07889]
* Moror_94: gtp-binding protein ypt5 [K07889]
* Moror_8280: vacuolar segregation protein pep7 [K12481]
* Moror_12694: lipid binding protein [K17919]
* Moror_12663: gtp-binding protein sas1 [K07901]
* Moror_6614: gtp-binding protein ypt3 [K07904]
* Moror_6580: kinesin heavy chain [K10396; EC 5.6.1.3]
* Moror_1302: cdc42p [K04393]
* Moror_12622: stromal membrane-associated protein [K12486]
* Moror_3054: arf gap-like zinc finger-containing protein [K12486]
* Moror_13897: arf gtpase activator [K12492]
* Moror_5341: arf gtpase activator [K12493]
* Moror_11402: guanine nucleotide exchange factor [K12494]
* Moror_17462: sec7 guanine nucleotide exchange factor [K18442]
* Moror_9461: golgi-specific brefeldin a-resistance guanine nucleotide exchange factor 1 (bfa-resistant gef 1) [K18443]
* Moror_8097: adp-ribosylation factor [K07937]

This pathway is Endocytosis - Moniliophthora roreri.
KEGG pathway mrr04144
Class: Cellular Processes > Transport and catabolism

Endocytosis is a mechanism for cells to remove ligands, nutrients, and plasma membrane (PM) proteins, and lipids from the cell surface, bringing them into the cell interior. Transmembrane proteins entering through clathrin-dependent endocytosis (CDE) have sequences in their cytoplasmic domains that bind to the APs (adaptor-related protein complexes) and enable their rapid removal from the PM. In addition to APs and clathrin, there are numerous accessory proteins including dynamin. Depending on the various proteins that enter the endosome membrane, these cargoes are sorted to distinct destinations. Some cargoes, such as nutrient receptors, are recycled back to the PM. Ubiquitylated membrane proteins, such as activated growth-factor receptors, are sorted into intraluminal vesicles and eventually end up in the lysosome lumen via multivesicular endosomes (MVEs). There are distinct mechanisms of clathrin-independent endocytosis (CIE) depending upon the cargo and the cell type.
